CMP-3-deoxy-D-manno-octulosonate biosynthesis in Pseudidiomarina indica

Class: Nucleotide-sugar biosynthesis. Proteins placed by automatic annotation (unreviewed entries).

Sub-pathway: CMP-3-deoxy-D-manno-octulosonate from 3-deoxy-D-manno-octulosonate and CTP
Step 1 of 1: 3-deoxy-manno-octulosonate cytidylyltransferase (EC 2.7.7.38). Genes: kdsB (SAMN02927930_00426, A0A1G6AS55)
  3-deoxy-alpha-D-manno-oct-2-ulosonate + CTP = CMP-3-deoxy-beta-D-manno-octulosonate + diphosphate [RHEA:23448]
